3-deoxy-D-manno-octulosonate biosynthesis in Capnocytophaga endodontalis

Class: Carbohydrate biosynthesis. Proteins placed by automatic annotation (unreviewed entries).

Sub-pathway: 3-deoxy-D-manno-octulosonate from D-ribulose 5-phosphate
Step 2 of 3: 3-deoxy-8-phosphooctulonate synthase (EC 2.5.1.55). Genes: CBG49_08075 (A0A1Z4BP74)
  D-arabinose 5-phosphate + phosphoenolpyruvate + H2O = 3-deoxy-alpha-D-manno-2-octulosonate-8-phosphate + phosphate [RHEA:14053]
